Il3ra
Organism: Rattus norvegicus (translated from human by orthology)
Evidence: text mining, prediction, high-throughput screens or automatic expansion of pathway diagrams; not curated as such by hand
Identifier: E9PSX4

Text-mined or predicted regulation:
- Transcription factors without a cited paper, each regulates transcription of Il3ra: Sp1, Spi1 [RegNetwork, TRED, DoRothEA confidence D]